Cysteine Metabolism in Mycoplasma feriruminatoris G5847
Subsystem of EMBL GEMs Mycoplasma feriruminatoris G5847, a genome-scale metabolic model of Mycoplasma feriruminatoris G5847. It holds 3 reactions and 1 gene.
The model file names no subsystems; reactions are grouped by the subsystem or pathway that their identifiers have in BiGG, VMH, KEGG or MetaCyc, so a group may be only a fragment of its pathway.

1. 3',5'-bisphosphate nucleotidase, EC 3.1.3.7
   H2O + Adenosine 3',5'-bisphosphate → AMP + Phosphate  (cytosol)

2. Sulfate adenyltransferase, EC 2.7.7.4
   ATP + GTP + H2O + Sulfate → Adenosine 5'-phosphosulfate + GDP + Phosphate + Diphosphate  (cytosol)
   Genes: tuf

3. Adenylyl-sulfate kinase, EC 2.7.1.25
   Adenosine 5'-phosphosulfate + ATP → ADP + H+ + 3'-Phosphoadenylyl sulfate  (cytosol)